# Degradation of flavonoids - Gluconacetobacter diazotrophicus PA1 5 (Brazil)
KEGG pathway gdi00946
Organism: Gluconacetobacter diazotrophicus PA1 5 (Brazil) (Prokaryotes > Bacteria > Alphaproteobacteria > Gluconacetobacter)
Derived from the reference map by orthology, which does not show that the pathway is active here.
Class: Metabolism > Biosynthesis of other secondary metabolites

Reactions
* Daidzin => Daidzein. Daidzin + H2O <=> Daidzein + beta-D-Glucose (R13051, EC 3.2.1.21). Catalysed by beta-glucosidase: bglX (GDI2390).
* Genistin => Genistein. Genistin + H2O <=> Genistein + beta-D-Glucose (R13052, EC 3.2.1.21). Catalysed by beta-glucosidase: bglX.
* Isoquercitrin => Quercetin. Isoquercitrin + H2O <=> Quercetin + beta-D-Glucose (R13065, EC 3.2.1.21). Catalysed by beta-glucosidase: bglX.
* Naringenin 7-O-beta-D-glucoside => Naringenin. Naringenin 7-O-beta-D-glucoside + H2O <=> Naringenin + beta-D-Glucose (R13081, EC 3.2.1.21). Catalysed by beta-glucosidase: bglX.
